Organism: Tepiditoga spiralis sy52, genome GCF_014701195.1 (Thermotogota); 5 of 8 orthologous groups of one pathway present.

- PlsC, 1-acyl-sn-glycerol-3-phosphate acyltransferase (COG0204; EC 2.3.1.51): IGS63_RS01010 (WP_190615196.1, 231 aa), IGS63_RS10545 (WP_190614802.1, 247 aa)
  a 1-acyl-sn-glycero-3-phosphate + an acyl-CoA = a 1,2-diacyl-sn-glycero-3-phosphate + CoA
- CdsA, CDP-diglyceride synthetase (COG0575; EC 2.7.7.41): IGS63_RS04055 (WP_232521351.1, 284 aa)
  a 1,2-diacyl-sn-glycero-3-phosphate + CTP + H(+) = a CDP-1,2-diacyl-sn-glycerol + diphosphate
- Cls, Phosphatidylserine/phosphatidylglycerophosphate/cardiolipin synthase (COG1502; EC 2.7.8.8): IGS63_RS01710 (WP_190615325.1, 393 aa), IGS63_RS10250 (WP_190614709.1, 300 aa)
  a CDP-1,2-diacyl-sn-glycerol + L-serine = a 1,2-diacyl-sn-glycero-3-phospho-L-serine + CMP + H(+)
- PgsA, Phosphatidylglycerophosphate synthase (COG0558; EC 2.7.8.5): IGS63_RS03000 (WP_190615549.1, 177 aa)
  a CDP-1,2-diacyl-sn-glycerol + sn-glycerol 3-phosphate = a 1,2-diacyl-sn-glycero-3-phospho-(1'-sn-glycero-3'-phosphate) + CMP + H(+)
- PgpB, Membrane-associated phospholipid phosphatase (COG0671; EC 3.1.3.27): IGS63_RS06110 (WP_190613374.1, 174 aa)
  a 1,2-diacyl-sn-glycero-3-phospho-(1'-sn-glycero-3'-phosphate) + H2O = a 1,2-diacyl-sn-glycero-3-phospho-(1'-sn-glycerol) + phosphate
Not found in this genome: PlsB (COG2937), Psd (COG0688), PgpA (COG1267)

Pathway or system: Phospholipid biosynthesis.
